Galactose metabolism - Pseudothermotoga lettingae
KEGG pathway tle00052
Organism: Pseudothermotoga lettingae (Prokaryotes > Bacteria > Thermotogota > Pseudothermotoga)
Genes are placed on KEGG's reference pathway by orthology. The organism may not use every step.
Class: Metabolism > Carbohydrate metabolism

## UDP-Gal biosynthesis, Gal => UDP-Gal (module M00554, complete in this genome)
Step 1: alpha-D-Galactose => alpha-D-Galactose 1-phosphate. ATP + alpha-D-Galactose <=> ADP + alpha-D-Galactose 1-phosphate (R01092, EC 2.7.1.6). Catalysed by galactokinase: Tlet_1104.
Step 2: alpha-D-Galactose 1-phosphate <=> UDP-alpha-D-galactose. UDP-glucose + alpha-D-Galactose 1-phosphate <=> D-Glucose 1-phosphate + UDP-alpha-D-galactose (R00955, EC 2.7.7.12). Catalysed by UDPglucose--hexose-1-phosphate uridylyltransferase: Tlet_1103, Tlet_1398.

## Further reactions
UDP-alpha-D-galactose <=> UDP-glucose. UDP-glucose <=> UDP-alpha-D-galactose (R00291, EC 5.1.3.2). Catalysed by UDP-glucose 4-epimerase: Tlet_1082.
D-Tagatose 6-phosphate <=> D-Tagatose 1,6-bisphosphate. D-Tagatose 6-phosphate + ATP <=> D-Tagatose 1,6-bisphosphate + ADP (R03236, EC 2.7.1.11). Catalysed by 6-phosphofructokinase 1: Tlet_1961; ATP-dependent phosphofructokinase / diphosphate-dependent phosphofructokinase: Tlet_0434, Tlet_1946, Tlet_1950.
D-Tagatose 6-phosphate <=> D-Tagatose 1,6-bisphosphate. CTP + D-Tagatose 6-phosphate <=> CDP + D-Tagatose 1,6-bisphosphate (R03237, EC 2.7.1.11). Catalysed by 6-phosphofructokinase 1: Tlet_1961.
D-Tagatose 6-phosphate <=> D-Tagatose 1,6-bisphosphate. UTP + D-Tagatose 6-phosphate <=> UDP + D-Tagatose 1,6-bisphosphate (R03238, EC 2.7.1.11). Catalysed by 6-phosphofructokinase 1: Tlet_1961.
D-Tagatose 6-phosphate <=> D-Tagatose 1,6-bisphosphate. ITP + D-Tagatose 6-phosphate <=> IDP + D-Tagatose 1,6-bisphosphate (R03239, EC 2.7.1.11). Catalysed by 6-phosphofructokinase 1: Tlet_1961.
Lactose => alpha-D-Glucose + D-Galactose. Lactose + H2O <=> alpha-D-Glucose + D-Galactose (R01678, EC 3.2.1.23). Catalysed by beta-galactosidase: Tlet_0915, Tlet_1296, Tlet_1335, Tlet_1444.
alpha-D-Glucose <=> alpha-D-Glucose 6-phosphate. ATP + alpha-D-Glucose <=> ADP + alpha-D-Glucose 6-phosphate (R01786, EC 2.7.1.2). Catalysed by glucokinase: Tlet_0104, Tlet_0610.
Galactan => D-Galactose. Galactan + H2O <=> D-Galactose + Galactan (R01105, EC 3.2.1.23). Catalysed by beta-galactosidase: Tlet_0915, Tlet_1296, Tlet_1335, Tlet_1444; beta-galactosidase: Tlet_0218.
alpha-D-Galactosyl-(1->3)-1D-myo-inositol <=> D-Galactose + myo-Inositol. alpha-D-Galactosyl-(1->3)-1D-myo-inositol + H2O <=> myo-Inositol + D-Galactose (R01194, EC 3.2.1.22). Catalysed by alpha-galactosidase: Tlet_1443.
Raffinose => Sucrose. Raffinose + H2O <=> D-Galactose + Sucrose (R01103, EC 3.2.1.22). Catalysed by alpha-galactosidase: Tlet_1443.
Sucrose => D-Glucose + D-Fructose. Sucrose + H2O <=> D-Fructose + D-Glucose (R00801, EC 3.2.1.20). Catalysed by alpha-glucosidase: Tlet_1230.
Melibiose => D-Galactose + D-Glucose. Melibiose + H2O <=> D-Galactose + D-Glucose (R01101, EC 3.2.1.22). Catalysed by alpha-galactosidase: Tlet_1443.
Stachyose => D-Galactose + Raffinose. Stachyose + H2O <=> Raffinose + D-Galactose (R03634, EC 3.2.1.22). Catalysed by alpha-galactosidase: Tlet_1443.
D-Gal alpha 1->6D-Gal alpha 1->6D-Glucose => Melibiose + D-Galactose. D-Gal alpha 1->6D-Gal alpha 1->6D-Glucose + H2O <=> D-Galactose + Melibiose (R05549, EC 3.2.1.22). Catalysed by alpha-galactosidase: Tlet_1443.
3-beta-D-Galactosyl-sn-glycerol <=> Glycerol + D-Galactose. 3-beta-D-Galactosyl-sn-glycerol + H2O <=> D-Galactose + Glycerol (R01104, EC 3.2.1.22). Catalysed by alpha-galactosidase: Tlet_1443.
Epimelibiose <=> D-Mannose + D-Galactose. Epimelibiose + H2O <=> D-Mannose + D-Galactose (R01329, EC 3.2.1.22). Catalysed by alpha-galactosidase: Tlet_1443.
Melibiitol <=> D-Sorbitol + D-Galactose. Melibiitol + H2O <=> D-Sorbitol + D-Galactose (R02926, EC 3.2.1.22). Catalysed by alpha-galactosidase: Tlet_1443.

## Modules complete in this genome
UDP-Gal biosynthesis, Gal => UDP-Gal (M00554)
